S-adenosylmethioninamine biosynthesis in Lichenicoccus roseus

Class: Amine and polyamine biosynthesis. Proteins placed by automatic annotation (unreviewed entries).

Sub-pathway: S-adenosylmethioninamine from S-adenosyl-L-methionine
Step 1 of 1: adenosylmethionine decarboxylase (EC 4.1.1.50). Genes: speD (FE263_06760, A0A5R9JCM0)
  S-adenosyl-L-methionine + H(+) = S-adenosyl 3-(methylsulfanyl)propylamine + CO2 [RHEA:15981]
